L-valine degradation in Arenaria interpres

Class: Amino-acid degradation. Proteins placed by automatic annotation (unreviewed entries).

Member: 3-hydroxyisobutyryl-CoA hydrolase (EC 3.1.2.4). Genes: Hibch (AREINT_R11206, A0A7L0HQH4)
  3-hydroxy-2-methylpropanoyl-CoA + H2O = 3-hydroxy-2-methylpropanoate + CoA + H(+) [RHEA:20888]
